Cofactor and Prosthetic Group Biosynthesis in Moraxella porci DSM 25326 CCUG 54912
Subsystem of EMBL GEMs Moraxella porci DSM 25326 CCUG 54912, a genome-scale metabolic model of Moraxella porci DSM 25326 CCUG 54912. It holds 112 reactions and 97 genes.
The model file names no subsystems; reactions are grouped by the subsystem or pathway that their identifiers have in BiGG, VMH, KEGG or MetaCyc, so a group may be only a fragment of its pathway.

1. 4-aminobenzoate synthase (ADCL), EC 4.1.3.38
   4-amino-4-deoxychorismate → 4-Aminobenzoate + H+ + Pyruvate  (cytosol)
   Genes: WP_078318026.1 or WP_078318036.1

2. Dihydropteroate synthase (DHPS2), EC 2.5.1.15
   4-Aminobenzoate + 6-hydroxymethyl-dihydropterin pyrophosphate → Dihydropteroate + Diphosphate  (cytosol)
   Genes: WP_078316873.1

3. Dihydrofolate synthase (DHFS), EC 6.3.2.17
   ATP + Dihydropteroate + L-Glutamate → ADP + 7,8-Dihydrofolate + H+ + Phosphate  (cytosol)
   Genes: WP_078318107.1

4. Dihydrofolate reductase (DHFR), EC 1.5.1.3
   7,8-Dihydrofolate + H+ + NADPH ⇌ NADP+ + 5,6,7,8-Tetrahydrofolate  (cytosol)
   Genes: WP_078318592.1

5. 1-deoxy-D-xylulose 5-phosphate synthase (DXPS), EC 2.2.1.7
   Glyceraldehyde 3-phosphate + H+ + Pyruvate → CO2 + 1-deoxy-D-xylulose 5-phosphate  (cytosol)
   Genes: WP_078318114.1

6. 1-deoxy-D-xylulose reductoisomerase (DXPRIi), EC 1.1.1.267
   1-deoxy-D-xylulose 5-phosphate + H+ + NADPH → 2-C-methyl-D-erythritol 4-phosphate + NADP+  (cytosol)
   Genes: WP_078318549.1

7. 2-C-methyl-D-erythritol 4-phosphate cytidylyltransferase (MEPCT), EC 2.7.7.60
   2-C-methyl-D-erythritol 4-phosphate + CTP + H+ → 4-(cytidine 5'-diphospho)-2-C-methyl-D-erythritol + Diphosphate  (cytosol)
   Genes: WP_078316778.1

8. 4-(cytidine 5'-diphospho)-2-C-methyl-D-erythritol kinase (CDPMEK), EC 2.7.1.148
   4-(cytidine 5'-diphospho)-2-C-methyl-D-erythritol + ATP → 2-phospho-4-(cytidine 5'-diphospho)-2-C-methyl-D-erythritol + ADP + H+  (cytosol)
   Genes: WP_078317944.1

9. 2-C-methyl-D-erythritol 2,4-cyclodiphosphate synthase (MECDPS), EC 4.6.1.12
   2-phospho-4-(cytidine 5'-diphospho)-2-C-methyl-D-erythritol → 2-C-methyl-D-erythritol 2,4-cyclodiphosphate + CMP  (cytosol)
   Genes: WP_078316789.1

10. 2C-methyl-D-erythritol 2,4 cyclodiphosphate dehydratase (MECDPDH2)
   2-C-methyl-D-erythritol 2,4-cyclodiphosphate + NADH → 1-hydroxy-2-methyl-2-(E)-butenyl 4-diphosphate + H2O + NAD+  (cytosol)
   Genes: WP_078316991.1

11. 1-hydroxy-2-methyl-2-(E)-butenyl 4-diphosphate reductase (dmpp) (DMPPS), EC 1.17.1.2
   H+ + 1-hydroxy-2-methyl-2-(E)-butenyl 4-diphosphate + NADH → Dimethylallyl diphosphate + H2O + NAD+  (cytosol)
   Genes: WP_078316920.1

12. Dimethylallyltranstransferase (DMATT), EC 2.5.1.1
   Dimethylallyl diphosphate + Isopentenyl diphosphate → Geranyl diphosphate + Diphosphate  (cytosol)
   Genes: WP_078318491.1

13. Geranyltranstransferase (GRTT), EC 2.5.1.10
   Geranyl diphosphate + Isopentenyl diphosphate → Farnesyl diphosphate + Diphosphate  (cytosol)
   Genes: WP_078318491.1

14. Octaprenyl pyrophosphate synthase (OCTDPS), EC 2.5.1.90
   Farnesyl diphosphate + 5 Isopentenyl diphosphate → All-trans-Octaprenyl diphosphate + 5 Diphosphate  (cytosol)
   Genes: WP_078316999.1

15. 1,4-dihydroxy-2-naphthoate octaprenyltransferase (DHNAOT)
   1,4-Dihydroxy-2-naphthoate + All-trans-Octaprenyl diphosphate → 2-Demethylmenaquinone 8 + CO2 + H+ + Diphosphate  (cytosol)

16. S-adenosylmethione:2-demethylmenaquinone methyltransferase (AMMQT8_2)
   2-Demethylmenaquinone 8 + S-Adenosyl-L-methionine → S-Adenosyl-L-homocysteine + H+ + Menaquinone 8  (cytosol)
   Genes: WP_078316823.1 or WP_078318285.1

17. Hydroxybenzoate octaprenyltransferase (HBZOPT), EC 2.5.1.39
   4-Hydroxybenzoate + All-trans-Octaprenyl diphosphate → 3-Octaprenyl-4-hydroxybenzoate + Diphosphate  (cytosol)
   Genes: WP_078316757.1

18. Octaprenyl-hydroxybenzoate decarboxylase (OPHBDC), EC 4.1.1.98
   3-Octaprenyl-4-hydroxybenzoate + H+ → 2-Octaprenylphenol + CO2  (cytosol)

19. 2-Octaprenylphenol hydroxylase (OPHHX)
   2-Octaprenylphenol + 0.5 O2 → 2-Octaprenyl-6-hydroxyphenol  (cytosol)
   Genes: WP_078316822.1

20. Undecaprenyl diphosphate synthase (UDCPDPS), EC 2.5.1, 2.5.1.31, 2.5.1.
   Farnesyl diphosphate + 8 Isopentenyl diphosphate → 8 Diphosphate + Undecaprenyl diphosphate  (cytosol)
   Genes: WP_078318551.1

21. 1-hydroxy-2-methyl-2-(E)-butenyl 4-diphosphate reductase (ipdp) (IPDPS), EC 1.17.1.2
   H+ + 1-hydroxy-2-methyl-2-(E)-butenyl 4-diphosphate + NADH → H2O + Isopentenyl diphosphate + NAD+  (cytosol)
   Genes: WP_078316920.1 or WP_078317810.1

22. Pyridoxine 5'-phosphate synthase (PDX5PS)
   1-deoxy-D-xylulose 5-phosphate + NAD+ + O-Phospho-4-hydroxy-L-threonine → CO2 + H+ + 2 H2O + NADH + Pyridoxine 5'-phosphate + Phosphate  (cytosol)
   Genes: WP_078317089.1 and WP_078317498.1

23. Pyridoxine 5'-phosphate oxidase (PDX5POi), EC 1.4.3.5
   O2 + Pyridoxine 5'-phosphate → Hydrogen peroxide + Pyridoxal 5'-phosphate  (cytosol)
   Genes: WP_078317617.1

24. D-alanine transaminase (ALATA_D2)
   D-Alanine + Pyridoxal 5'-phosphate → Pyridoxamine 5'-phosphate + Pyruvate  (cytosol)
   Genes: WP_078318009.1

25. Hypothetical enyme (HYPOE), EC 3.1.3.74
   H2O + Pyridoxamine 5'-phosphate → Phosphate + Pyridoxamine  (cytosol)

26. Pyridoxamine 5'-phosphate oxidase (PYAM5PO), EC 1.4.3.5
   H2O + O2 + Pyridoxamine 5'-phosphate → Hydrogen peroxide + Ammonium + Pyridoxal 5'-phosphate  (cytosol)
   Genes: WP_078317617.1

27. Alanine transaminase (ALATA_L2)
   L-Alanine + Pyridoxal 5'-phosphate → Pyridoxamine 5'-phosphate + Pyruvate  (cytosol)
   Genes: WP_078318009.1

28. Pyridoxal 5-phosphate phosphatase (PYDXPP), EC 3.1.3.74
   H2O + Pyridoxal 5'-phosphate → Phosphate + Pyridoxal  (cytosol)
   Genes: WP_078317747.1

29. Pyridoxal kinase (PYDXK), EC 2.7.1.35
   ATP + Pyridoxal → ADP + H+ + Pyridoxal 5'-phosphate  (cytosol)

30. Pyridoxine 5-phosphate phosphatase (PDXPP), EC 3.1.3.74
   H2O + Pyridoxine 5'-phosphate → Phosphate + Pyridoxine  (cytosol)
   Genes: WP_078317747.1

31. Thiazole phosphate synthesis (THZPSN)
   ATP + L-Cysteine + 1-deoxy-D-xylulose 5-phosphate + L-Tyrosine → 4-Methyl-5-(2-phosphoethyl)-thiazole + L-Alanine + AMP + CO2 + H+ + H2O + Diphosphate + 4-Hydroxy-benzyl alcohol  (cytosol)
   Genes: WP_078317316.1

32. Thiamine-phosphate diphosphorylase (TMPPP), EC 2.5.1.3
   2-Methyl-4-amino-5-hydroxymethylpyrimidine diphosphate + 4-Methyl-5-(2-phosphoethyl)-thiazole + H+ → Diphosphate + Thiamin monophosphate  (cytosol)
   Genes: WP_078317678.1

33. Thiamine-phosphate kinase (TMPK), EC 2.7.4.16
   ATP + Thiamin monophosphate → ADP + Thiamine diphosphate  (cytosol)
   Genes: WP_078317179.1 or WP_078317316.1

34. Thiazole phosphate synthesis (THZPSN3)
   ATP + Dehydroglycine + 1-deoxy-D-xylulose 5-phosphate + H+ + IscS with bound sulfur + NADPH → 4-Methyl-5-(2-phosphoethyl)-thiazole + AMP + CO2 + 2 H2O + IscS sulfur acceptor protein + NADP+ + Diphosphate  (cytosol)

35. ISC Cysteine desulfuration (ICYSDS)
   L-Cysteine + IscS sulfur acceptor protein → L-Alanine + IscS with bound sulfur  (cytosol)
   Genes: WP_078316801.1

36. ISC [2Fe-2S] regeneration (I2FE2SR)
   [2Fe-1S] desulfurated iron-sulfur cluster + IscS with bound sulfur + IscU scaffold protein → 4 H+ + IscS sulfur acceptor protein + IscU with bound [2Fe-2S] cluster  (cytosol)
   Genes: WP_078316800.1 and WP_078316801.1

37. ISC [2Fe-2S] Synthesis II (I2FE2SS2)
   FADH2 + 2 Fe2+ + 2 IscS with bound sulfur + IscU with bound [2Fe-2S] cluster → FAD + 6 H+ + 2 IscS sulfur acceptor protein + IscU with two bound [2Fe-2S] clusters  (cytosol)

38. ISC [4Fe-4S] Reduction (I4FE4SR)
   FADH2 + 2 H+ + IscU with two bound [2Fe-2S] clusters → FAD + IscU with bound [4Fe-4S] cluster  (cytosol)
   Genes: WP_078316800.1

39. ISC [4Fe-4S] Transfer (I4FE4ST)
   4 H+ + IscU with bound [4Fe-4S] cluster → [4Fe-4S] iron-sulfur cluster + IscU scaffold protein  (cytosol)
   Genes: WP_078254323.1 and WP_078316800.1

40. Lipoate synthase (LIPOS)
   [4Fe-4S] iron-sulfur cluster + 2 S-Adenosyl-L-methionine + H+ + NAD+ + Octanoate (protein bound) → [2Fe-2S] iron-sulfur cluster + 2 5'-Deoxyadenosine + 2 Fe2+ + Lipoate (protein bound) + 2 L-Methionine + NADH  (cytosol)
   Genes: WP_078317768.1

41. Biotin synthase (BTS5)
   [2Fe-2S] iron-sulfur cluster + S-Adenosyl-L-methionine + Dethiobiotin → [2Fe-1S] desulfurated iron-sulfur cluster + Biotin + 5'-Deoxyadenosine + H+ + L-Methionine  (cytosol)
   Genes: WP_078317901.1

42. Biotin synthase (BTS3r), EC 2.8.1.6
   Dethiobiotin + 2 Sulfur ⇌ Biotin + Hydrogen sulfide  (cytosol)

43. 5'-deoxyadenosine nuclosidase (5DOAN)
   5'-Deoxyadenosine + H2O → 5'-deoxyribose + Adenine  (cytosol)

44. Ferrochelatase (FCLT), EC 4.99.1.1
   Fe2+ + Protoporphyrin → 2 H+ + Protoheme  (cytosol)
   Genes: WP_078317770.1

45. Sirohydrochlorin ferrochelatase (SHCHF), EC 4.99.1.4
   Fe2+ + Sirohydrochlorin → 3 H+ + Siroheme  (cytosol)
   Genes: WP_078317690.1

46. ISC [2Fe-2S] Transfer (I2FE2ST)
   4 H+ + IscU with bound [2Fe-2S] cluster → [2Fe-2S] iron-sulfur cluster + IscU scaffold protein  (cytosol)
   Genes: WP_078254323.1 and WP_078316800.1

47. S-adenosylmethione:2-demthylmenaquinole methyltransferase (menaquinone 8) (AMMQLT8), EC 2.1.1.163
   2-Demethylmenaquinol 8 + S-Adenosyl-L-methionine → S-Adenosyl-L-homocysteine + H+ + Menaquinol 8  (cytosol)
   Genes: WP_078316823.1

48. 4-amino-2-methyl-5-phosphomethylpyrimidine synthetase (AMPMS2)
   5-amino-1-(5-phospho-D-ribosyl)imidazole + H2O + NAD+ → 4-Amino-2-methyl-5-phosphomethylpyrimidine + 2 Formate + 3 H+ + NADH  (cytosol)
   Genes: WP_078318359.1

49. Phosphomethylpyrimidine kinase (PMPK), EC 2.7.4.7
   4-Amino-2-methyl-5-phosphomethylpyrimidine + ATP → 2-Methyl-4-amino-5-hydroxymethylpyrimidine diphosphate + ADP  (cytosol)
   Genes: WP_078317678.1 or WP_078317997.1

50. Aspartate 1-decarboxylase (ASP1DC), EC 4.1.1.15
   L-Aspartate + H+ → Beta-Alanine + CO2  (cytosol)
   Genes: WP_078316906.1 or WP_078317818.1

51. Pantothenate synthase (PANTS), EC 6.3.2.1
   Beta-Alanine + ATP + (R)-Pantoate → AMP + H+ + (R)-Pantothenate + Diphosphate  (cytosol)
   Genes: WP_078317356.1

52. Pantothenate kinase (PNTK), EC 2.7.1.33
   ATP + (R)-Pantothenate → D-4'-Phosphopantothenate + ADP + H+  (cytosol)
   Genes: WP_078318078.1

53. Phosphopantothenate-cysteine ligase (PPNCL2), EC 6.3.2.5
   D-4'-Phosphopantothenate + CTP + L-Cysteine → N-((R)-4-Phosphopantothenoyl)-L-cysteine + CMP + H+ + Diphosphate  (cytosol)
   Genes: WP_078316711.1

54. Phosphopantothenoylcysteine decarboxylase (PPCDC), EC 4.1.1.36
   N-((R)-4-Phosphopantothenoyl)-L-cysteine + H+ → CO2 + Pantetheine 4'-phosphate  (cytosol)
   Genes: WP_078316711.1

55. Pantetheine-phosphate adenylyltransferase (PTPATi), EC 2.7.7.3
   ATP + H+ + Pantetheine 4'-phosphate → Dephospho-CoA + Diphosphate  (cytosol)
   Genes: WP_078317236.1

56. Dephospho-CoA kinase (DPCOAK), EC 2.7.1.24
   ATP + Dephospho-CoA → ADP + CoA + H+  (cytosol)
   Genes: WP_078318218.1

57. Biotin synthase (ala-L producing) (BTS2)
   L-Cysteine + Dethiobiotin → L-Alanine + Biotin + 2 H+  (cytosol)
   Genes: WP_078317901.1

58. Biotin synthase (BTS4), EC 2.8.1.6
   S-Adenosyl-L-methionine + Dethiobiotin + Sulfur → Biotin + 5'-Deoxyadenosine + H+ + L-Methionine  (cytosol)
   Genes: WP_078317901.1

59. Chorismate pyruvate lyase (CHRPL), EC 4.1.3.40
   Chorismate → 4-Hydroxybenzoate + Pyruvate  (cytosol)
   Genes: WP_078318008.1

60. 3,4-Dihydroxy-2-butanone-4-phosphate synthase (DB4PS), EC 4.1.99.12
   D-Ribulose 5-phosphate → 3,4-dihydroxy-2-butanone 4-phosphate + Formate + H+  (cytosol)
   Genes: WP_078318113.1 or WP_078318392.1

61. Riboflavin synthase (RBFSa), EC 2.5.1.78
   4-(1-D-Ribitylamino)-5-aminouracil + 3,4-dihydroxy-2-butanone 4-phosphate → 6,7-Dimethyl-8-(1-D-ribityl)lumazine + 2 H2O + Phosphate  (cytosol)
   Genes: WP_078254621.1

62. Riboflavin synthase (RBFSb), EC 2.5.1.9
   2 6,7-Dimethyl-8-(1-D-ribityl)lumazine → 4-(1-D-Ribitylamino)-5-aminouracil + Riboflavin  (cytosol)
   Genes: WP_078254621.1 or WP_078318380.1

63. Riboflavin kinase (RBFK), EC 2.7.1.26
   ATP + Riboflavin → ADP + FMN + H+  (cytosol)
   Genes: WP_078317800.1

64. FMN adenylyltransferase (FMNAT), EC 2.7.7.2
   ATP + FMN + H+ → FAD + Diphosphate  (cytosol)
   Genes: WP_078317800.1

65. FMN reductase (FMNRx), EC 1.5.1.42
   FMN + H+ + NADH → Reduced FMN + NAD+  (cytosol)
   Genes: WP_078317403.1

66. 1,4-dihydroxy-2-napthoyl-CoA synthase (DHNCOAS)
   H+ + O-Succinylbenzoyl-CoA → 1,4-dihydroxy-2-napthoyl-CoA + H2O  (cytosol)

67. 1,4-dihydroxy-2-napthoyl-CoA thioesterase (DHNCOAT)
   1,4-dihydroxy-2-napthoyl-CoA + H2O → CoA + 1,4-Dihydroxy-2-naphthoate + H+  (cytosol)
   Genes: WP_078317232.1

68. Erythrose 4-phosphate dehydrogenase (E4PD), EC 1.2.1.72
   D-Erythrose 4-phosphate + H2O + NAD+ ⇌ 4-Phospho-D-erythronate + 2 H+ + NADH  (cytosol)
   Genes: WP_078316850.1

69. Erythronate 4-phosphate (4per) dehydrogenase (PERD), EC 1.1.1.290
   4-Phospho-D-erythronate + NAD+ ⇌ H+ + NADH + 2-Oxo-3-hydroxy-4-phosphobutanoate  (cytosol)
   Genes: WP_078317859.1

70. O-Phospho-4-hydroxy-L-threonine:2-oxoglutarate aminotransferase (OHPBAT), EC 2.6.1.52
   L-Glutamate + 2-Oxo-3-hydroxy-4-phosphobutanoate ⇌ 2-Oxoglutarate + O-Phospho-4-hydroxy-L-threonine  (cytosol)
   Genes: WP_078316960.1

71. GDP diphosphokinase (GDPDPK), EC 2.7.6.5
   ATP + GDP → AMP + H+ + Guanosine 3',5'-bis(diphosphate)  (cytosol)
   Genes: WP_078317807.1 or WP_078318191.1

72. Guanosine-3',5'-bis(diphosphate) 3'-diphosphatase (PPGPPDP), EC 3.1.7.2
   H2O + Guanosine 3',5'-bis(diphosphate) → GDP + Diphosphate  (cytosol)
   Genes: WP_078317807.1

73. Gamma-glutamylcysteine synthetase (GLUCYS), EC 6.3.2.2
   ATP + L-Cysteine + L-Glutamate → ADP + Gamma-L-Glutamyl-L-cysteine + H+ + Phosphate  (cytosol)
   Genes: WP_078318331.1

74. Glutathione synthetase (GTHS), EC 6.3.2.3
   ATP + Gamma-L-Glutamyl-L-cysteine + Glycine → ADP + Reduced glutathione + H+ + Phosphate  (cytosol)
   Genes: WP_078318052.1

75. Glutathione oxidoreductase (GTHOr), EC 1.8.1.7
   Oxidized glutathione + H+ + NADPH ⇌ 2 Reduced glutathione + NADP+  (cytosol)
   Genes: WP_078318067.1

76. Glutathione hydralase (periplasmic) (GTHRDHpp), EC 3.4.19, 3.4.19.13
   Reduced glutathione + H2O → Cys-Gly + L-Glutamate  (periplasm)

77. GTP cyclohydrolase I (GTPCI), EC 3.5.4.16
   GTP + H2O → 2-Amino-4-hydroxy-6-(erythro-1,2,3-trihydroxypropyl)dihydropteridine triphosphate + Formate + H+  (cytosol)
   Genes: WP_078317224.1

78. Dihydroneopterin triphosphate pyrophosphatase (DNTPPA), EC 3.6.1.67
   2-Amino-4-hydroxy-6-(erythro-1,2,3-trihydroxypropyl)dihydropteridine triphosphate + H2O → Dihydroneopterin monophosphate + H+ + Diphosphate  (cytosol)
   Genes: WP_078316814.1 or WP_078317576.1 or WP_078317672.1 or WP_078318059.1

79. Dihydroneopterin monophosphate dephosphorylase (DNMPPA), EC 3.6.1.-
   Dihydroneopterin monophosphate + H2O → Dihydroneopterin + Phosphate  (cytosol)
   Genes: WP_078316814.1 or WP_078317672.1 or WP_078318059.1

80. Dihydroneopterin aldolase reversible (DHNPA2r), EC 4.1.2.25
   Dihydroneopterin ⇌ 6-hydroxymethyl dihydropterin + Glycolaldehyde  (cytosol)
   Genes: WP_078316944.1

81. 6-hydroxymethyl-dihydropterin pyrophosphokinase (HPPK2), EC 2.7.6.3
   6-hydroxymethyl dihydropterin + ATP → 6-hydroxymethyl-dihydropterin pyrophosphate + AMP + H+  (cytosol)
   Genes: WP_078317387.1

82. GTP cyclohydrolase II (25drapp) (GTPCII2), EC 3.5.4.25
   GTP + 3 H2O → 2,5-Diamino-6-(ribosylamino)-4-(3H)-pyrimidinone 5'-phosphate + Formate + 2 H+ + Diphosphate  (cytosol)
   Genes: WP_078318113.1

83. Diaminohydroxyphosphoribosylaminopryrimidine deaminase (25drapp) (DHPPDA2), EC 3.5.4.26
   2,5-Diamino-6-(ribosylamino)-4-(3H)-pyrimidinone 5'-phosphate + H+ + H2O → 5-Amino-6-(5'-phosphoribosylamino)uracil + Ammonium  (cytosol)
   Genes: WP_078318423.1

84. 5-amino-6-(5-phosphoribosylamino)uracil reductase (APRAUR), EC 1.1.1.193
   5-Amino-6-(5'-phosphoribosylamino)uracil + H+ + NADPH → 5-Amino-6-(5'-phosphoribitylamino)uracil + NADP+  (cytosol)
   Genes: WP_078318423.1

85. Pyrimidine phosphatase (PMDPHT), EC 3.1.3.-
   5-Amino-6-(5'-phosphoribitylamino)uracil + H2O → 4-(1-D-Ribitylamino)-5-aminouracil + Phosphate  (cytosol)

86. GTP diphosphokinase (GTPDPK), EC 2.7.6.5
   ATP + GTP → AMP + Guanosine 3'-diphosphate 5'-triphosphate + H+  (cytosol)
   Genes: WP_078318191.1

87. Guanosine 3'-diphosphate 5'-triphosphate 3'-diphosphatase (GDPTPDP), EC 3.1.7.2
   Guanosine 3'-diphosphate 5'-triphosphate + H2O → GTP + Diphosphate  (cytosol)
   Genes: WP_078317807.1

88. Guanosine-5'-triphosphate,3'-diphosphate diphosphatase (GTPDPDP), EC 3.6.1.40
   Guanosine 3'-diphosphate 5'-triphosphate + H2O → H+ + Phosphate + Guanosine 3',5'-bis(diphosphate)  (cytosol)
   Genes: WP_078317245.1 or WP_078318002.1

89. Hydroxymethylpyrimidine kinase (ATP) (HMPK1), EC 2.7.1.49
   4-Amino-5-hydroxymethyl-2-methylpyrimidine + ATP → 4-Amino-2-methyl-5-phosphomethylpyrimidine + ADP + H+  (cytosol)
   Genes: WP_078317678.1 or WP_078317997.1

90. Lipoyl(octanoyl) transferase (LIPOCT)
   H+ + Octanoyl-ACP (n-C8:0ACP) → Acyl carrier protein + Octanoate (protein bound)  (cytosol)
   Genes: WP_078317220.1

91. 3-methyl-2-oxobutanoate hydroxymethyltransferase (MOHMT), EC 2.1.2.11
   3-Methyl-2-oxobutanoate + H2O + 5,10-Methylenetetrahydrofolate → 2-Dehydropantoate + 5,6,7,8-Tetrahydrofolate  (cytosol)
   Genes: WP_078317357.1

92. 2-dehydropantoate 2-reductase (DPR), EC 1.1.1.169
   2-Dehydropantoate + H+ + NADPH → NADP+ + (R)-Pantoate  (cytosol)

93. NAD diphosphatase (NADDP), EC 3.6.1.9
   H2O + NAD+ → AMP + 2 H+ + NMN  (cytosol)
   Genes: WP_078316929.1 or WP_078317241.1

94. Nicotinamide-nucleotide adenylyltransferase (NMNAT), EC 2.7.7.18
   ATP + H+ + NMN → NAD+ + Diphosphate  (cytosol)
   Genes: WP_078317453.1 or WP_078317921.1 or WP_078318017.1

95. NAD kinase (NADK), EC 2.7.1.23
   ATP + NAD+ → ADP + H+ + NADP+  (cytosol)
   Genes: WP_078316816.1

96. NAD synthase (nh3) (NADS1), EC 6.3.1.5
   ATP + Deamino-NAD+ + Ammonium → AMP + H+ + NAD+ + Diphosphate  (cytosol)
   Genes: WP_078317795.1

97. Nicotinamidase (NNAM), EC 3.5.1.19
   H2O + Nicotinamide → Nicotinate + Ammonium  (cytosol)
   Genes: WP_078316790.1 or WP_078317636.1

98. Nicotinic acid mononucleotide pyrophosphorylase (NAMNPP), EC 6.3.4.21
   ATP + H2O + Nicotinate + 5-Phospho-alpha-D-ribose 1-diphosphate → ADP + Nicotinate D-ribonucleotide + Phosphate + Diphosphate  (cytosol)
   Genes: WP_078317009.1

99. Ribosylnicotinamide kinase (RNMK), EC 2.7.1.22
   ATP + N Ribosylnicotinamide C11H15N2O5 → ADP + H+ + NMN  (cytosol)
   Genes: WP_078317578.1 or WP_078318017.1

100. Tyrosine lyase (TYRL), EC 4.1.99.19
   S-Adenosyl-L-methionine + NADPH + L-Tyrosine → P-Cresol + 5'-Deoxyadenosine + Dehydroglycine + H+ + L-Methionine + NADP+  (cytosol)
   Genes: WP_078318119.1

101. Coproporphyrinogen oxidase (O2 required) (CPPPGO), EC 1.3.3.3
   Coproporphyrinogen III + 2 H+ + O2 → 2 CO2 + 2 H2O + Protoporphyrinogen IX  (cytosol)
   Genes: WP_078318112.1

102. Protoporphyrinogen oxidase (aerobic) (PPPGO), EC 1.3.3.4
   1.5 O2 + Protoporphyrinogen IX → 3 H2O + Protoporphyrin  (cytosol)
   Genes: WP_078317746.1 or WP_078317900.1

103. Oxygen Independent coproporphyrinogen-III oxidase (CPPPGO2), EC 1.3.99.22
   2 S-Adenosyl-L-methionine + Coproporphyrinogen III → 2 CO2 + 2 5'-Deoxyadenosine + 2 L-Methionine + Protoporphyrinogen IX  (cytosol)
   Genes: WP_078317673.1 or WP_078317994.1

104. Glutamate-1-semialdehyde aminotransferase (G1SAT), EC 5.4.3.8
   L-Glutamate 1-semialdehyde ⇌ 5-Amino-4-oxopentanoate  (cytosol)
   Genes: WP_078317965.1

105. Porphobilinogen synthase (PPBNGS), EC 4.2.1.24
   2 5-Amino-4-oxopentanoate → H+ + 2 H2O + Porphobilinogen  (cytosol)
   Genes: WP_078317430.1

106. Hydroxymethylbilane synthase (HMBS), EC 4.3.1.8
   H2O + 4 Porphobilinogen → Hydroxymethylbilane + 4 Ammonium  (cytosol)
   Genes: WP_078318347.1

107. Uroporphyrinogen-III synthase (UPP3S), EC 4.2.1.75
   Hydroxymethylbilane → H2O + Uroporphyrinogen III  (cytosol)
   Genes: WP_078318348.1

108. Uroporphyrinogen methyltransferase (UPP3MT), EC 2.1.1.107
   2 S-Adenosyl-L-methionine + Uroporphyrinogen III → 2 S-Adenosyl-L-homocysteine + Dihydrosirohydrochlorin + H+  (cytosol)
   Genes: WP_078317690.1

109. Sirohydrochlorin dehydrogenase (NAD) (SHCHD2), EC 1.3.1.76
   Dihydrosirohydrochlorin + NAD+ → H+ + NADH + Sirohydrochlorin  (cytosol)
   Genes: WP_078317690.1

110. Uroporphyrinogen decarboxylase (uroporphyrinogen III) (UPPDC1), EC 4.1.1.37
   4 H+ + Uroporphyrinogen III → 4 CO2 + Coproporphyrinogen III  (cytosol)
   Genes: WP_078317582.1

111. Glutamyl-tRNA reductase (GLUTRR), EC 1.2.1.70
   L-Glutamyl-tRNA(Glu) + H+ + NADPH → L-Glutamate 1-semialdehyde + NADP+ + TRNA (Glu)  (cytosol)
   Genes: WP_078317946.1

112. Glutamyl-tRNA synthetase (GLUTRS), EC 6.1.1.24
   ATP + L-Glutamate + TRNA (Glu) → AMP + L-Glutamyl-tRNA(Glu) + Diphosphate  (cytosol)
   Genes: WP_078317307.1 or WP_078317823.1

Genes: WP_078318026.1, WP_078318036.1, WP_078318009.1, WP_078316823.1, WP_078318285.1, WP_078318359.1, WP_078318423.1, WP_078316906.1, WP_078317818.1, WP_078317901.1, WP_078317944.1, WP_078318008.1, WP_078318112.1, WP_078317673.1, WP_078317994.1, WP_078318113.1, WP_078318392.1, WP_078318592.1, WP_078318107.1, WP_078317232.1, WP_078316944.1, WP_078316873.1, WP_078318491.1, WP_078316920.1, WP_078316814.1, WP_078317672.1, WP_078318059.1, WP_078317576.1, WP_078318218.1, WP_078318549.1, WP_078318114.1, WP_078316850.1, WP_078317770.1, WP_078317800.1, WP_078317403.1, WP_078317965.1, WP_078317807.1, WP_078318191.1, WP_078318331.1, WP_078317946.1, WP_078317307.1, WP_078317823.1, WP_078318067.1, WP_078318052.1, WP_078317224.1, WP_078317245.1, WP_078318002.1, WP_078316757.1, WP_078318347.1, WP_078317678.1, WP_078317997.1, WP_078317387.1, WP_078316800.1, WP_078316801.1, WP_078254323.1, WP_078317810.1, WP_078317220.1, WP_078317768.1, WP_078316991.1, WP_078316789.1, WP_078316778.1, WP_078317357.1, WP_078316929.1, WP_078317241.1, WP_078316816.1, WP_078317795.1, WP_078317009.1, WP_078317453.1, WP_078317921.1, WP_078318017.1, WP_078316790.1, WP_078317636.1, WP_078316999.1, WP_078316960.1, WP_078316822.1, WP_078317356.1, WP_078317617.1, WP_078317089.1, WP_078317498.1, WP_078317747.1, WP_078317859.1, WP_078318078.1, WP_078317430.1, WP_078316711.1, WP_078317746.1, WP_078317900.1, WP_078317236.1, WP_078254621.1, WP_078318380.1, WP_078317578.1, WP_078317690.1, WP_078317316.1, WP_078317179.1, WP_078318119.1, WP_078318551.1, WP_078318348.1, WP_078317582.1